Coenzyme A biosynthesis in Jejuia pallidilutea

Class: Cofactor biosynthesis. Proteins placed by automatic annotation (unreviewed entries).

Sub-pathway: CoA from (R)-pantothenate
Step 1 of 5: pantothenate kinase (EC 2.7.1.33). Genes: coaX (JCM19538_60, A0A090VXK7)
  (R)-pantothenate + ATP = (R)-4'-phosphopantothenate + ADP + H(+) [RHEA:16373]
Step 3 of 5: phosphopantothenoylcysteine decarboxylase (EC 4.1.1.36); phosphopantothenate--cysteine ligase (CTP) (EC 6.3.2.5). Genes: coaBC (JCM19538_3110, A0A090VLY9)
  N-[(R)-4-phosphopantothenoyl]-L-cysteine + H(+) = (R)-4'-phosphopantetheine + CO2 [RHEA:16793]
  (R)-4'-phosphopantothenate + L-cysteine + CTP = N-[(R)-4-phosphopantothenoyl]-L-cysteine + CMP + diphosphate + H(+) [RHEA:19397]
Step 4 of 5: pantetheine-phosphate adenylyltransferase (EC 2.7.7.3). Genes: coaD (JCM19538_1538, A0A090WL50)
  (R)-4'-phosphopantetheine + ATP + H(+) = 3'-dephospho-CoA + diphosphate [RHEA:19801]
Step 5 of 5: dephospho-CoA kinase (EC 2.7.1.24). Genes: coaE (JCM19538_3104, A0A090WZQ5)
  3'-dephospho-CoA + ATP = ADP + CoA + H(+) [RHEA:18245]
